Carotenoid biosynthesis in Candidatus Bacteroides intestinigallinarum
Subsystem of 2838470.7 (emmamglass/ProbioticsAndWomensHealth), a genome-scale metabolic model of Candidatus Bacteroides intestinigallinarum. It holds 5 reactions and 1 gene.
The model file names no subsystems; reactions are grouped by the subsystem or pathway that their identifiers have in BiGG, VMH, KEGG or MetaCyc, so a group may be only a fragment of its pathway.
Identifiers like suam:BOO69_19420 are KEGG genes, often of other species, which seem to stand in for this genome's matching genes.

1. S-Adenosyl-L-Methionine:Demethylspheroidene O-Methyltransferase, EC 2.1.1.-, 2.1.1.210
   3,4-Dehydrorhodopin + S-Adenosyl-L-methionine <=> Anhydrorhodovibrin + S-Adenosyl-homocysteine + H+  (cytosol)
   Genes: suam:BOO69_19420

2. S-Adenosyl-L-Methionine:Demethylspheroidene O-Methyltransferase, EC 2.1.1.-, 2.1.1.210
   Hydroxyspirilloxanthin + S-Adenosyl-L-methionine <=> Spirilloxanthin + S-Adenosyl-homocysteine + H+  (cytosol)
   Genes: suam:BOO69_19420

3. S-Adenosyl-L-Methionine:Demethylspheroidene O-Methyltransferase, EC 2.1.1.210
   Rhodopin + S-Adenosyl-L-methionine <=> 3,4-Dihydroanhydrorhodovibrin + S-Adenosyl-homocysteine + H+  (cytosol)
   Genes: suam:BOO69_19420

4. S-Adenosyl-L-Methionine:Demethylspheroidene O-Methyltransferase, EC 2.1.1.210
   3',4'-Dihydrorhodovibrin + S-Adenosyl-L-methionine <=> 3,4,3',4'-Tetrahydrospirilloxanthin + S-Adenosyl-homocysteine + H+  (cytosol)
   Genes: suam:BOO69_19420

5. S-Adenosyl-L-Methionine:Demethylspheroidene O-Methyltransferase, EC 2.1.1.210
   Demethylspheroidene + S-Adenosyl-L-methionine <=> Spheroidene + S-Adenosyl-homocysteine + H+  (cytosol)
   Genes: suam:BOO69_19420